Abscisic acid (ABA) mediated signaling

Organism: Cynara cardunculus var. scolymus
Source: Plant Reactome R-CCD-3899351; GO: abscisic acid-activated signaling pathway (GO:0009738)

Inferred computationally, by protein orthology, from the curated rice pathway; names of forms and residue numbers follow that pathway's proteins.

Parent pathway: ABA biosynthesis and mediated signaling; Response to Drought; HSFA7/ HSFA6B-regulatory network-induced by drought and ABA.; Response to salinity

Steps (the source gives no order; links and order are inferred where one step's product is used by another):

Step 1. SnRK2 + ATP => phospho-SnRK2 + ADP
Inputs: ATP + Homologues of SnRK2-like
Outputs: ADP + Homologues of phospho-SnRK2 like
Takes place in: cytosol
Catalysed by: Homologues of SnRK2-like, protein kinase activity
Where:
  Homologues of SnRK2-like = any of Ccrd_019057, Ccrd_010833, Ccrd_005401, Ccrd_019761
  Homologues of phospho-SnRK2 like = any of phospho-Ccrd_019057, phospho-Ccrd_010833, phospho-Ccrd_005401, phospho-Ccrd_019761
  phospho-Ccrd_019057: with phosphorylated residue
  phospho-Ccrd_010833: with phosphorylated residue
  phospho-Ccrd_005401: with phosphorylated residue
  phospho-Ccrd_019761: with phosphorylated residue
Followed by: step 3

Step 2. CPK6-like + 6 Ca++ -> activated CPK6-like
Inputs: 4 Ca2+ + Homologues of CPK6 like
Outputs: Activated CPK6 like
Takes place in: cytosol
Negative regulators: PP2C
Where:
  Homologues of CPK6 like = any of Ccrd_026431, Ccrd_001340
  Activated CPK6 like = complex of 4 Ca2+, Homologues of CPK6 like
  PP2C = any of Homologues of PP2C-30, Homologues of PP2C-like
  Homologues of PP2C-30 = any of Ccrd_003282, Ccrd_011750, Ccrd_009647, Ccrd_014666
  Homologues of PP2C-like = any of Ccrd_005025, Ccrd_020196, Ccrd_015787, Ccrd_023847
Followed by: step 3

Step 3. SLAC1-like + ATP => phospho-SLAC1-like + ATP
Inputs: ATP [cytosol] + Ccrd_002494 [plasma membrane]
Outputs: ADP [cytosol] + phospho-Ccrd_002494 [plasma membrane]
Catalysed by: Homologues of phospho-SnRK2 like [cytosol], protein kinase activity
Activators (+): Activated CPK6 like [cytosol]
Where:
  phospho-Ccrd_002494: with phosphorylated residue

Step 4. PP2C and SAPK8 form an PP2C:SAPK8 complex
Inputs: PP2C + Homologues of SnRK2-like
Outputs: PP2C:SnRK2 heterodimer
Takes place in: cytosol
Where:
  PP2C:SnRK2 heterodimer = complex of PP2C, Homologues of SnRK2-like

Step 5. KAT1-like + ATP -> phospho-KAT1-like + ADP
Inputs: Ccrd_008591 [plasma membrane] + ATP [cytosol]
Outputs: ADP [cytosol] + phospho-Ccrd_008591 [plasma membrane]
Where:
  phospho-Ccrd_008591: with phosphorylated residue

Genes (16): Ccrd_001340, Ccrd_002494, Ccrd_003282, Ccrd_005025, Ccrd_005401, Ccrd_008591, Ccrd_009647, Ccrd_010833, Ccrd_011750, Ccrd_014666, Ccrd_015787, Ccrd_019057, Ccrd_019761, Ccrd_020196, Ccrd_023847, Ccrd_026431